Organism: Actinidia chinensis
Source: MapMan bin assignment (PLAZA 5.0)

Genes assigned to this bin (6):
Actinidia03104 Actinidia05229 Actinidia13466 Actinidia27410 Actinidia32627 Actinidia32895

MapMan bin: Protein homeostasis > protein quality control > cytosolic  Hsp70 chaperone system > nucleotide exchange factor (BAG)
Identifier: 19.1.5.4
Parent bin: Protein homeostasis > protein quality control > cytosolic  Hsp70 chaperone system
